Nucleotide Salvage Pathway in Actinomyces dentalis DSM 19115
Subsystem of EMBL GEMs Actinomyces dentalis DSM 19115, a genome-scale metabolic model of Actinomyces dentalis DSM 19115. It holds 65 reactions and 31 genes.
The model file names no subsystems; reactions are grouped by the subsystem or pathway that their identifiers have in BiGG, VMH, KEGG or MetaCyc, so a group may be only a fragment of its pathway.

1. Adenosine deaminase, EC 3.5.4.4
   Adenosine + H+ + H2O -> Inosine + Ammonium  (cytosol)
   Genes: G446_RS0101190

2. Purine-nucleoside phosphorylase (Inosine), EC 2.4.2.15
   Inosine + Phosphate <-> Hypoxanthine + Alpha-D-Ribose 1-phosphate  (cytosol)
   Genes: deoD or G446_RS15600

3. Hypoxanthine phosphoribosyltransferase (Hypoxanthine), EC 2.4.2.8
   Hypoxanthine + 5-Phospho-alpha-D-ribose 1-diphosphate -> IMP + Diphosphate  (cytosol)
   Genes: hpt or WP_084779157.1

4. Purine-nucleoside phosphorylase (Deoxyinosine), EC 2.4.2.4
   Deoxyinosine + Phosphate <-> 2-Deoxy-D-ribose 1-phosphate + Hypoxanthine  (cytosol)
   Genes: deoD or G446_RS15600

5. Deoxyuridine phosphorylase, EC 2.4.2.4
   Deoxyuridine + Phosphate <-> 2-Deoxy-D-ribose 1-phosphate + Uracil  (cytosol)
   Genes: deoD

6. Purine-nucleoside phosphorylase (Deoxyadenosine), EC 2.4.2.1
   Deoxyadenosine + Phosphate <-> 2-Deoxy-D-ribose 1-phosphate + Adenine  (cytosol)
   Genes: deoD or G446_RS15600

7. Purine-nucleoside phosphorylase (Deoxyguanosine), EC 2.4.2.4
   Deoxyguanosine + Phosphate <-> 2-Deoxy-D-ribose 1-phosphate + Guanine  (cytosol)
   Genes: deoD or G446_RS15600

8. Thymidine phosphorylase, EC 2.4.2.4
   Phosphate + Thymidine <-> 2-Deoxy-D-ribose 1-phosphate + Thymine  (cytosol)
   Genes: WP_084779266.1

9. Guanine phosphoribosyltransferase, EC 2.4.2.8
   Guanine + 5-Phospho-alpha-D-ribose 1-diphosphate -> GMP + Diphosphate  (cytosol)
   Genes: G446_RS0106600 or hpt or WP_084779157.1

10. Guanylate kinase (GMP:ATP), EC 2.7.4.8
   ATP + GMP <-> ADP + GDP  (cytosol)
   Genes: gmk

11. Purine-nucleoside phosphorylase (Guanosine), EC 2.4.2.15
   Guanosine + Phosphate <-> Guanine + Alpha-D-Ribose 1-phosphate  (cytosol)
   Genes: deoD or G446_RS15600

12. Purine-nucleoside phosphorylase (Adenosine), EC 2.4.2.1
   Adenosine + Phosphate <-> Adenine + Alpha-D-Ribose 1-phosphate  (cytosol)
   Genes: deoD or G446_RS15600

13. Adenine phosphoribosyltransferase, EC 2.4.2.8
   Adenine + 5-Phospho-alpha-D-ribose 1-diphosphate -> AMP + Diphosphate  (cytosol)
   Genes: G446_RS0106600

14. Purine-nucleoside phosphorylase (Xanthosine), EC 2.4.2.1
   Phosphate + Xanthosine <-> Alpha-D-Ribose 1-phosphate + Xanthine  (cytosol)
   Genes: deoD or G446_RS15600

15. Pyrimidine-nucleoside phosphorylase (uracil), EC 2.4.2.3
   Phosphate + Uridine <-> Alpha-D-Ribose 1-phosphate + Uracil  (cytosol)

16. Uracil phosphoribosyltransferase, EC 2.4.2.9
   5-Phospho-alpha-D-ribose 1-diphosphate + Uracil -> Diphosphate + UMP  (cytosol)
   Genes: pyrR or upp

17. UMP kinase, EC 2.7.4.4
   ATP + UMP <-> ADP + UDP  (cytosol)
   Genes: der or pyrH

18. Xanthine phosphoribosyltransferase, EC 2.4.2.8
   5-Phospho-alpha-D-ribose 1-diphosphate + Xanthine -> Diphosphate + Xanthosine 5'-phosphate  (cytosol)
   Genes: WP_084779157.1

19. Adenylate kinase, EC 2.7.4.3
   AMP + ATP <-> 2 ADP  (cytosol)
   Genes: WP_026408795.1

20. Adentylate kinase (GTP), EC 2.7.4.4
   AMP + GTP <-> ADP + GDP  (cytosol)
   Genes: WP_026408795.1

21. ATP amine hydrolysis (spontaneous), EC 3.5.4.18
   ATP + H+ + H2O -> ITP + Ammonium  (cytosol)
   Genes: none (spontaneous)

22. Adentylate kinase (ITP)
   AMP + ITP <-> ADP + IDP  (cytosol)
   Genes: WP_026408795.1

23. Nucleoside-triphosphatase (ITP), EC 3.6.1.5
   H2O + ITP -> H+ + IDP + Phosphate  (cytosol)
   Genes: rsgA

24. Nucleoside triphosphate pyrophosphorylase (itp), EC 3.6.1.8
   H2O + ITP -> H+ + IMP + Diphosphate  (cytosol)
   Genes: rdgB

25. ATP:cytidine 5'-phosphotransferase, EC 2.7.1.48
   ATP + Cytidine -> ADP + CMP + H+  (cytosol)
   Genes: G446_RS16560

26. Cytidine kinase (GTP), EC 2.7.1.48
   Cytidine + GTP -> CMP + GDP + H+  (cytosol)
   Genes: G446_RS0103810 or G446_RS16560

27. Cytidylate kinase (CMP), EC 2.7.4.25
   ATP + CMP <-> ADP + CDP  (cytosol)
   Genes: der

28. Nucleoside-diphosphate kinase (ATP:CDP), EC 2.7.4.6
   ATP + CDP <-> ADP + CTP  (cytosol)
   Genes: ndk

29. Nucleoside-triphosphatase (CTP), EC 3.6.1.5
   CTP + H2O -> CDP + H+ + Phosphate  (cytosol)
   Genes: rsgA

30. Ribonucleoside-diphosphate reductase (CDP), EC 1.17.4.1
   CDP + Reduced thioredoxin -> DCDP + H2O + Oxidized thioredoxin  (cytosol)
   Genes: trxA or (nrdE and nrdF)

31. Cytidylate kinase (dCMP), EC 2.7.4.25
   ATP + DCMP <-> ADP + DCDP  (cytosol)
   Genes: der

32. Nucleoside-diphosphate kinase (ATP:dCDP), EC 2.7.4.6
   ATP + DCDP <-> ADP + DCTP  (cytosol)
   Genes: ndk

33. DCTP deaminase, EC 3.5.4.13
   DCTP + H+ + H2O -> DUTP + Ammonium  (cytosol)
   Genes: dcd

34. Nucleoside-diphosphate kinase (ATP:dUDP), EC 2.7.4.6
   ATP + DUDP <-> ADP + DUTP  (cytosol)
   Genes: ndk

35. Nucleoside triphosphate pyrophosphorylase (dctp), EC 3.6.1.65
   DCTP + H2O -> DCMP + H+ + Diphosphate  (cytosol)
   Genes: G446_RS0106995

36. Nucleoside triphosphate pyrophosphorylase (ctp), EC 3.6.1.8
   CTP + H2O -> CMP + H+ + Diphosphate  (cytosol)
   Genes: G446_RS0106995

37. Ribonucleoside triphosphate reductase  CTP, EC 1.17.4.2
   CTP + Reduced thioredoxin -> DCTP + H2O + Oxidized thioredoxin  (cytosol)
   Genes: WP_051285933.1

38. Deoxyadenosine deaminase, EC 3.5.4.4
   Deoxyadenosine + H+ + H2O -> Deoxyinosine + Ammonium  (cytosol)
   Genes: G446_RS0101190

39. Deoxyadenylate kinase, EC 2.7.4.3
   ATP + DAMP <-> ADP + DADP  (cytosol)
   Genes: G446_RS17260

40. Nucleoside-diphosphate kinase (ATP:dADP), EC 2.7.4.6
   ATP + DADP <-> ADP + DATP  (cytosol)
   Genes: ndk

41. Deoxyguanylate kinase (dGMP:ATP), EC 2.7.4.8
   ATP + DGMP <-> ADP + DGDP  (cytosol)
   Genes: gmk

42. Nucleoside-diphosphate kinase (ATP:dGDP), EC 2.7.4.6
   ATP + DGDP <-> ADP + DGTP  (cytosol)
   Genes: ndk

43. Nucleoside triphosphate tripolyhydrolase, EC 3.1.5.1
   DGTP + H2O -> Deoxyguanosine + Inorganic triphosphate  (cytosol)
   Genes: G446_RS0112290

44. Deoxyuridine kinase (ATP:Deoxyuridine), EC 2.7.1.21
   ATP + Deoxyuridine -> ADP + DUMP + H+  (cytosol)
   Genes: G446_RS0100255

45. Thymidylate synthase, EC 2.1.1.45
   DUMP + 5,10-Methylenetetrahydrofolate -> 7,8-Dihydrofolate + DTMP  (cytosol)
   Genes: G446_RS0103075

46. DTMP kinase, EC 2.7.4.9
   ATP + DTMP <-> ADP + DTDP  (cytosol)
   Genes: WP_084779054.1

47. Nucleoside-diphosphate kinase (ATP:dTDP), EC 2.7.4.6
   ATP + DTDP <-> ADP + DTTP  (cytosol)
   Genes: ndk

48. Uridylate kinase (dUMP), EC 2.7.4.9
   ATP + DUMP <-> ADP + DUDP  (cytosol)
   Genes: WP_084779054.1

49. GTP diphosphohydrolase, EC 3.6.1.5
   GTP + 2 H2O -> GMP + 2 H+ + 2 Phosphate  (cytosol)
   Genes: G446_RS0106605

50. GTP amine hydrolysis (spontaneous)
   GTP + H+ + H2O -> Ammonium + XTP  (cytosol)
   Genes: none (spontaneous)

51. Nucleoside triphosphate pyrophosphorylase (xtp), EC 3.6.1.66
   H2O + XTP -> H+ + Diphosphate + Xanthosine 5'-phosphate  (cytosol)
   Genes: rdgB

52. Nucleoside-diphosphate kinase (ATP:GDP), EC 2.7.4.6
   ATP + GDP <-> ADP + GTP  (cytosol)
   Genes: ndk

53. Nucleoside-diphosphate kinase (ATP:UDP), EC 2.7.4.6
   ATP + UDP <-> ADP + UTP  (cytosol)
   Genes: ndk

54. Ribonucleoside triphosphate reductase  UTP, EC 1.17.4.2
   Reduced thioredoxin + UTP -> DUTP + H2O + Oxidized thioredoxin  (cytosol)
   Genes: WP_051285933.1

55. Nicotinate-nucleotide adenylyltransferase, EC 2.7.7.18
   ATP + H+ + Nicotinate D-ribonucleotide <-> Deamino-NAD+ + Diphosphate  (cytosol)
   Genes: WP_026409937.1

56. Nucleoside-triphosphatase (GTP), EC 3.6.5.6
   GTP + H2O -> GDP + H+ + Phosphate  (cytosol)
   Genes: rsgA

57. Nucleoside triphosphate tripolyhydrolase
   GTP + H2O -> Guanosine + Inorganic triphosphate  (cytosol)
   Genes: G446_RS0112290

58. Ribonucleoside-diphosphate reductase (ADP), EC 1.17.4.1
   ADP + Reduced thioredoxin -> DADP + H2O + Oxidized thioredoxin  (cytosol)
   Genes: trxA

59. Ribonucleoside-diphosphate reductase (GDP), EC 1.17.4.1
   GDP + Reduced thioredoxin -> DGDP + H2O + Oxidized thioredoxin  (cytosol)
   Genes: trxA or (nrdE and nrdF)

60. Ribonucleoside-diphosphate reductase (UDP), EC 1.17.4.1
   Reduced thioredoxin + UDP -> DUDP + H2O + Oxidized thioredoxin  (cytosol)
   Genes: trxA

61. Ribonucleoside triphosphate reductase  ATP, EC 1.17.4.2
   ATP + Reduced thioredoxin -> DATP + H2O + Oxidized thioredoxin  (cytosol)
   Genes: WP_051285933.1

62. Ribonucleoside triphosphate reductase  GTP, EC 1.17.4.2
   GTP + Reduced thioredoxin -> DGTP + H2O + Oxidized thioredoxin  (cytosol)
   Genes: WP_051285933.1

63. Thymidine kinase (ATP:thymidine), EC 2.7.1.21
   ATP + Thymidine -> ADP + DTMP + H+  (cytosol)
   Genes: G446_RS0100255

64. Uridine kinase  ATPUridine, EC 2.7.1.48
   ATP + Uridine -> ADP + H+ + UMP  (cytosol)
   Genes: G446_RS0103810 or G446_RS16560

65. Uridine kinase (GTP:Uridine), EC 2.7.1.48
   GTP + Uridine -> GDP + H+ + UMP  (cytosol)
   Genes: G446_RS0103810 or G446_RS16560

Genes: G446_RS0101190, WP_026408795.1, G446_RS0106600, G446_RS16560, G446_RS0103810, der, G446_RS17260, dcd, gmk, WP_084779054.1, G446_RS0100255, deoD, G446_RS0106605, hpt, WP_084779157.1, ndk, WP_026409937.1, rsgA, rdgB, G446_RS0106995, G446_RS0112290, G446_RS15600, trxA, nrdE, nrdF, WP_051285933.1, WP_084779266.1, G446_RS0103075, pyrH, pyrR, upp